A KEGG organism pathway
Organism: Acinetobacter zhairuonensis (Prokaryotes > Bacteria > other Gammaproteobacteria > Acinetobacter)
Projected from a reference pathway through KEGG orthologs, so not all of it need apply to this organism.
Only part of this genome's gene assignments is listed here.

## Reactions
  D-Glucose 1-phosphate => UDP-glucose. UTP + D-Glucose 1-phosphate <=> Diphosphate + UDP-glucose (R00289, EC 2.7.7.9). Catalysed by UTP--glucose-1-phosphate uridylyltransferase: galU (ACJQW4_04810).

Name of this pathway: Pentose and glucuronate interconversions - Acinetobacter zhairuonensis
KEGG pathway azu00040
Class: Metabolism > Carbohydrate metabolism
